1-deoxy-D-xylulose 5-phosphate biosynthesis in Montanilutibacter psychrotolerans

Class: Metabolic intermediate biosynthesis. Proteins placed by automatic annotation (unreviewed entries).

Sub-pathway: 1-deoxy-D-xylulose 5-phosphate from D-glyceraldehyde 3-phosphate and pyruvate
Step 1 of 1: 1-deoxy-D-xylulose-5-phosphate synthase (EC 2.2.1.7). Genes: dxs (EER27_02265, A0A3M8T4Z3)
  D-glyceraldehyde 3-phosphate + pyruvate + H(+) = 1-deoxy-D-xylulose 5-phosphate + CO2 [RHEA:12605]
